Organism: Malus domestica
Source: MapMan bin assignment (PLAZA 5.0)

Genes assigned to this bin (2):
- MD01G1004200
- MD15G1342700

MapMan bin: Chromatin organisation > post-translational histone modification > histone acetylation > NuA4 histone acetyltransferase complex > module shared with NuA4/SWR1 complexes > recruitment factor component SWC4
Identifier: 12.3.1.1.5.3
Parent bin: Chromatin organisation > post-translational histone modification > histone acetylation > NuA4 histone acetyltransferase complex > module shared with NuA4/SWR1 complexes
